A KEGG organism pathway
Organism: Rhizobium phaseoli (Prokaryotes > Bacteria > Alphaproteobacteria > Rhizobium)
The steps and any description are KEGG's general ones. This genome's genes are matched to them by orthology.

## Reactions
  Trinitrotoluene => 4-Hydroxylamino-2,6-dinitrotoluene. Trinitrotoluene + 2 NADPH + 2 H+ <=> 4-Hydroxylamino-2,6-dinitrotoluene + 2 NADP+ + H2O (R08014, EC 1.-.-.-). Catalysed by N-ethylmaleimide reductase: AMC79_CH03146.
  Trinitrotoluene => 4-Hydroxylamino-2,6-dinitrotoluene. Trinitrotoluene + 2 NADH + 2 H+ <=> 4-Hydroxylamino-2,6-dinitrotoluene + 2 NAD+ + H2O (R08017, EC 1.-.-.-). Catalysed by N-ethylmaleimide reductase: AMC79_CH03146.
  Trinitrotoluene => 2-Hydroxylamino-4,6-dinitrotoluene. Trinitrotoluene + 2 NADH + 2 H+ <=> 2-Hydroxylamino-4,6-dinitrotoluene + 2 NAD+ + H2O (R08042, EC 1.-.-.-). Catalysed by N-ethylmaleimide reductase: AMC79_CH03146.

The pathway described above: Nitrotoluene degradation - Rhizobium phaseoli
KEGG pathway rpha00633
Class: Metabolism > Xenobiotics biodegradation and metabolism
